# O-Antigen repeat unit biosynthesis - Lactobacillus taiwanensis
KEGG pathway lta00542
Organism: Lactobacillus taiwanensis (Prokaryotes > Bacteria > Bacilli > Lactobacillus)
Derived from the reference map by orthology, which does not show that the pathway is active here.
Class: Metabolism > Glycan biosynthesis and metabolism

O-antigen is a repetitive glycan polymer synthesized as the most variable part in the lipopolysaccharide (LPS) biosynthesis (map00541). Structural diversity of O-antigen repeat units results from genetic diversity as summarized here for completely sequenced Escherichia coli genomes, many of which are for pathogenic strains.

Genes:
* H1A07_06710: undecaprenyl/decaprenyl-phosphate alpha-N-acetylglucosaminyl 1-phosphate transferase [K02851; EC 2.7.8.33, 2.7.8.35]
